Organism: Adlercreutzia muris. Proteins placed by automatic annotation (unreviewed entries).

Member: UDP-N-acetylglucosamine diphosphorylase (EC 2.7.7.23); glucosamine-1-phosphate N-acetyltransferase (EC 2.3.1.157). Genes: glmU (F8D48_07495, A0A7C8BTW1)
  N-acetyl-alpha-D-glucosamine 1-phosphate + UTP + H(+) = UDP-N-acetyl-alpha-D-glucosamine + diphosphate [RHEA:13509]
  alpha-D-glucosamine 1-phosphate + acetyl-CoA = N-acetyl-alpha-D-glucosamine 1-phosphate + CoA + H(+) [RHEA:13725]

Pathway: LPS lipid A biosynthesis (bacterial outer membrane biogenesis) in Adlercreutzia muris.
